Glycolysis/gluconeogenesis in Enterococcus hirae ATCC 9790
Subsystem of AGORA2 Enterococcus hirae ATCC 9790, a genome-scale metabolic model of Enterococcus hirae ATCC 9790, version 2.01. It holds 27 reactions and 46 genes.

reaction | equation | compartment | EC | gene rule | PMID
6PHBG: 6-phospho-beta-glucosidase | H2O + Salicin 6-phosphate -> 2-(Hydroxymethyl)phenol + D-Glucose 6-phosphate | cytosol | 3.2.1.86 | g.27747.CDS.1200 or g.27747.CDS.1511 or g.27747.CDS.2630 or g.27747.CDS.1723 or g.27747.CDS.1302 or g.27747.CDS.2274 or g.27747.CDS.1616 or g.27747.CDS.411 or g.27747.CDS.1819 | -
G6PI: alpha-D-Glucose 6-phosphate ketol-isomerase | D-Glucose 6-phosphate <-> beta-D-glucose 6-phosphate | cytosol | 5.3.1.9 | g.27747.CDS.1731 | -
G6PI3: beta-D-Glucose 6-phosphate ketol-isomerase | beta-D-glucose 6-phosphate <-> D-Fructose 6-phosphate | cytosol | 5.3.1.9 | g.27747.CDS.1731 | -
PFK: Phosphofructokinase | ATP + D-Fructose 6-phosphate -> ADP + D-Fructose 1,6-bisphosphate + H+ | cytosol | 2.7.1.11 | 768486.3.2662_22.peg | -
FBA: Fructose-Bisphosphate Aldolase | D-Fructose 1,6-bisphosphate <-> Dihydroxyacetone phosphate + Glyceraldehyde 3-phosphate | cytosol | 4.1.2.13 | 768486.3.1007_5.peg or 768486.3.1502_5.peg or 768486.3.878_5.peg | -
TPI: Triose-Phosphate Isomerase | Dihydroxyacetone phosphate <-> Glyceraldehyde 3-phosphate | cytosol | 5.3.1.1 | 768486.3.1008_45.peg or 768486.3.1602_45.peg | -
GAPD: Glyceraldehyde-3-Phosphate Dehydrogenase | Glyceraldehyde 3-phosphate + NAD+ + phosphate <-> 3-Phospho-D-glyceroyl phosphate + H+ + NADH | cytosol | 1.2.1.12, 1.2.1.59 | 768486.3.1600_11.peg or 768486.3.2351_11.peg | -
PGK: Phosphoglycerate Kinase | 3-Phospho-D-glycerate + ATP <-> 3-Phospho-D-glyceroyl phosphate + ADP | cytosol | 2.7.2.3 | 768486.3.1601_30.peg | -
PGI: Glucose-6-Phosphate Isomerase | D-Glucose 6-phosphate <-> D-Fructose 6-phosphate | cytosol | 5.3.1.9 | 768486.3.1850_27.peg | -
PGMT2: phosphoglucomutase | beta D-Glucose 1-phosphate <-> beta-D-glucose 6-phosphate | cytosol | 5.4.2.2 | g.27747.CDS.427 or g.27747.CDS.427 | -
PGMT: Phosphoglucomutase | D-Glucose 1-phosphate <-> D-Glucose 6-phosphate | cytosol | 5.4.2.2, 5.4.2.5, 5.4.2.8 | g.27747.CDS.1729 or g.27747.CDS.427 | -
6PHBG2: Salicin 6 phosphate glucohydrolase | H2O + Salicin 6-phosphate -> 2-(Hydroxymethyl)phenol + beta-D-glucose 6-phosphate | cytosol | 3.2.1.86 | (g.27747.CDS.1819 or g.27747.CDS.1616 or g.27747.CDS.411 or g.27747.CDS.2274 or g.27747.CDS.1302 or g.27747.CDS.1723 or g.27747.CDS.1511 or g.27747.CDS.2630 or g.27747.CDS.1200) or (g.27747.CDS.2274 or g.27747.CDS.1302 or g.27747.CDS.1723 or g.27747.CDS.1200 or g.27747.CDS.1511 or g.27747.CDS.2630 or g.27747.CDS.1819 or g.27747.CDS.1616 or g.27747.CDS.411) | -
AB6PGH: Arbutin 6-phosphate glucohydrolase | Arbutin 6-phosphate + H2O -> D-Glucose 6-phosphate + Hydroquinone | cytosol | 3.2.1.86 | g.27747.CDS.1819 or g.27747.CDS.1616 or g.27747.CDS.411 or g.27747.CDS.2274 or g.27747.CDS.1302 or g.27747.CDS.1723 or g.27747.CDS.1511 or g.27747.CDS.2630 or g.27747.CDS.1200 | -
AB6PGH2: Arbutin 6-phosphate glucohydrolase | Arbutin 6-phosphate + H2O -> beta-D-glucose 6-phosphate + Hydroquinone | cytosol | 3.2.1.86 | (g.27747.CDS.1200 or g.27747.CDS.2630 or g.27747.CDS.1511 or g.27747.CDS.1723 or g.27747.CDS.1302 or g.27747.CDS.2274 or g.27747.CDS.411 or g.27747.CDS.1616 or g.27747.CDS.1819) or (g.27747.CDS.1616 or g.27747.CDS.411 or g.27747.CDS.1819 or g.27747.CDS.1723 or g.27747.CDS.1302 or g.27747.CDS.2274 or g.27747.CDS.1200 or g.27747.CDS.2630 or g.27747.CDS.1511) | -
ALCD2x: alcohol dehydrogenase (ethanol) | Ethanol + NAD+ <-> Acetaldehyde + H+ + NADH | cytosol | 1.1.1.1, 1.1.1.71 | (g.27747.CDS.109 or g.27747.CDS.2648 or g.27747.CDS.959) or (g.27747.CDS.109 or g.27747.CDS.2648 or g.27747.CDS.959) | -
BGLA1: 6-phospho-beta-glucosidase | 6-Phospho-beta-D-glucosyl-(1,4)-D-glucose + H2O -> D-Glucose 6-phosphate + D-glucose | cytosol | 3.2.1.86 | (g.27747.CDS.1616 or g.27747.CDS.411 or g.27747.CDS.1819 or g.27747.CDS.1723 or g.27747.CDS.1302 or g.27747.CDS.2274 or g.27747.CDS.2630 or g.27747.CDS.1511 or g.27747.CDS.1200) or (g.27747.CDS.411 or g.27747.CDS.1616 or g.27747.CDS.1819 or g.27747.CDS.1723 or g.27747.CDS.2274 or g.27747.CDS.1302 or g.27747.CDS.1200 or g.27747.CDS.1511 or g.27747.CDS.2630) | -
GALM1r: aldose 1-epimerase (glucose), reversible | beta D-glucose <-> D-glucose | cytosol | 5.1.3.3 | g.27747.CDS.324 or g.27747.CDS.1027 | -
HEX1: Hexokinase (D-Glucose:ATP) | ATP + D-glucose -> ADP + D-Glucose 6-phosphate + H+ | cytosol | 2.7.1.1, 2.7.1.2 | 768486.3.peg.1908 | -
ENO: Enolase | D-Glycerate 2-phosphate <-> H2O + Phosphoenolpyruvate | cytosol | 4.2.1.11 | 768486.3.1603_3.peg | -
PYK: Pyruvate Kinase | ADP + H+ + Phosphoenolpyruvate -> ATP + Pyruvate | cytosol | 2.7.1.40 | 768486.3.2661_36.peg | -
LDH_L: L-Lactate Dehydrogenase | L-lactate + NAD+ <-> H+ + NADH + Pyruvate | cytosol | 1.1.1.27 | (g.27747.CDS.1150 or g.27747.CDS.2302) or (g.27747.CDS.1150 or g.27747.CDS.2302) | -
FRUK: fructose-1-phosphate kinase | ATP + D-Fructose 1-phosphate -> ADP + D-Fructose 1,6-bisphosphate + H+ | cytosol | 2.7.1.56 | 768486.3.peg.2030 | -
HEXb: ATPD-glucose 6-phosphotransferase | ATP + beta D-glucose -> ADP + beta-D-glucose 6-phosphate + H+ | cytosol | 2.7.1.1 | g.27747.CDS.1795 | -
PDHbr: pyruvate dehydrogenase (dihydrolipoamide) reversible | S-Acetyldihydrolipoamide + CoA <-> Acetyl-CoA + dihydrolipoamide | cytosol | 2.3.1.12 | g.27747.CDS.2746 | -
PDHc: pyruvate dehydrogenase (dihydrolipoamide dehydrogenase) | dihydrolipoamide + NAD+ -> H+ + lipoamide + NADH | cytosol | 1.8.1.4 | g.27747.CDS.2479 | -
PFK_2: Phosphofructokinase | ATP + D-Tagatose 6-phosphate -> ADP + H+ + D-Tagatose 1,6-biphosphate | cytosol | 2.7.1.11 | ((g.27747.CDS.2566 or g.27747.CDS.800) and (g.27747.CDS.2337 or g.27747.CDS.2566)) or g.27747.CDS.2211 or (g.27747.CDS.955 or g.27747.CDS.970) or g.27747.CDS.1400 | -
PGM: Phosphoglycerate Mutase | D-Glycerate 2-phosphate <-> 3-Phospho-D-glycerate | cytosol | 5.4.2.1, 5.4.2.11, 5.4.2.12 | 768486.3.2079_33.peg or 768486.3.254_33.peg or 768486.3.894_33.peg | -